Pantothenate and CoA biosynthesis in unclassified Lachnospiraceae (metagenomic species pangenome msp_1478)
Subsystem of Gut microbiome atlas model msp_1478, a genome-scale metabolic model of unclassified Lachnospiraceae (metagenomic species pangenome msp_1478). It holds 10 reactions.
The model file names no subsystems; reactions are grouped by the subsystem or pathway that their identifiers have in BiGG, VMH, KEGG or MetaCyc, so a group may be only a fragment of its pathway.

- 2 Pyruvate + H+ => CO2 + ALCTT in the cytosol. 2-Acetolactate pyruvate-lyase (carboxylating) (EC 2.2.1.6, 4.1.3.18), no gene assigned.
- 2,3-Dihydroxy-isovalerate => H2O + 3-Methyl-2-oxobutanoate in the cytosol. 2,3-Dihydroxy-3-methylbutanoate hydro-lyase (EC 4.2.1.9), no gene assigned.
- ATP + Pantetheine => ADP + Phosphopantetheine in the cytosol. ATP:pantothenate 4'-phosphotransferase (EC 2.7.1.33, 2.7.1.34), no gene assigned.
- ATP + Phosphopantetheine <=> PPi + Dephospho-CoA in the cytosol. ATP:pantetheine-4'-phosphate adenylyltransferase (EC 2.7.7.3), no gene assigned.
- ATP + Dephospho-CoA => ADP + CoA in the cytosol. ATP:dephospho-CoA 3'-phosphotransferase (EC 2.7.1.24), no gene assigned.
- ATP + N-Pantothenoylcysteine <=> ADP + (R)-4'-Phosphopantothenoyl-L-cysteine in the cytosol. ATP:pantothenate 4'-phosphotransferase (EC 2.7.1.33), no gene assigned.
- H+ + (R)-4'-Phosphopantothenoyl-L-cysteine => CO2 + Phosphopantetheine in the cytosol. N-[(R)-4'-Phosphopantothenoyl]-L-cysteine carboxy-lyase (EC 4.1.1.36), no gene assigned.
- CoA + apo-ACP => Adenosine 3-5-bisphosphate + ACP in the cytosol. CoA:apo-[acyl-carrier-protein] pantetheinephosphotransferase (EC 2.7.8.7), no gene assigned.
- ATP + PAN => ADP + 4-phosphopantothenate in the cytosol. ATP:pantothenate 4'-phosphotransferase (EC 2.7.1.33), no gene assigned.
- CTP + L-Cysteine + 4-phosphopantothenate => PPi + CMP + (R)-4'-Phosphopantothenoyl-L-cysteine in the cytosol. phosphopantothenate-cysteine ligase (EC 6.3.2.5), no gene assigned.